A KEGG organism pathway
Organism: Erysipelothrix inopinata (Prokaryotes > Bacteria > other Bacillota > Erysipelothrix)
Genes are placed on KEGG's reference pathway by orthology. The organism may not use every step.

[Reaction sequence 1 (genes listed for only part of it)]
1. D-Fructose 6-phosphate => D-Glucosamine 6-phosphate. Reaction R00768. No gene is listed for this step.
2. D-Glucosamine 6-phosphate <=> alpha-D-Glucosamine 1-phosphate. alpha-D-Glucosamine 1-phosphate <=> D-Glucosamine 6-phosphate (R02060, EC 5.4.2.10). Catalysed by phosphoglucosamine mutase: H9L01_01660.
3. alpha-D-Glucosamine 1-phosphate => N-Acetyl-alpha-D-glucosamine 1-phosphate. Acetyl-CoA + alpha-D-Glucosamine 1-phosphate <=> CoA + N-Acetyl-alpha-D-glucosamine 1-phosphate (R05332, EC 2.3.1.157). Catalysed by bifunctional UDP-N-acetylglucosamine pyrophosphorylase / glucosamine-1-phosphate N-acetyltransferase: glmU (H9L01_02650).
4. N-Acetyl-alpha-D-glucosamine 1-phosphate => UDP-N-acetyl-alpha-D-glucosamine. UTP + N-Acetyl-alpha-D-glucosamine 1-phosphate <=> Diphosphate + UDP-N-acetyl-alpha-D-glucosamine (R00416, EC 2.7.7.23). Catalysed by bifunctional UDP-N-acetylglucosamine pyrophosphorylase / glucosamine-1-phosphate N-acetyltransferase: glmU.
5. UDP-N-acetyl-alpha-D-glucosamine => UDP-N-acetyl-3-(1-carboxyvinyl)-D-glucosamine. Phosphoenolpyruvate + UDP-N-acetyl-alpha-D-glucosamine <=> UDP-N-acetyl-3-(1-carboxyvinyl)-D-glucosamine + Orthophosphate (R00660, EC 2.5.1.7). Catalysed by UDP-N-acetylglucosamine 1-carboxyvinyltransferase: H9L01_02480.
6. UDP-N-acetyl-3-(1-carboxyvinyl)-D-glucosamine => UDP-N-acetylmuramate. UDP-N-acetylmuramate + NAD+ <=> UDP-N-acetyl-3-(1-carboxyvinyl)-D-glucosamine + NADH + H+ (R03191, EC 1.3.1.98). Catalysed by UDP-N-acetylmuramate dehydrogenase: murB (H9L01_09495). Alternatively: UDP-N-acetylmuramate + NADP+ <=> UDP-N-acetyl-3-(1-carboxyvinyl)-D-glucosamine + NADPH + H+ (R03192, EC 1.3.1.98). Catalysed by UDP-N-acetylmuramate dehydrogenase: murB.

[Reaction sequence 2 (genes listed for only part of it)]
1. alpha-D-Glucose => alpha-D-Glucose 6-phosphate. ATP + alpha-D-Glucose <=> ADP + alpha-D-Glucose 6-phosphate (R01786, EC 2.7.1.2). Catalysed by glucokinase: H9L01_08875, H9L01_01140.
2. alpha-D-Glucose 6-phosphate <=> D-Glucose 1-phosphate. D-Glucose 1-phosphate <=> alpha-D-Glucose 6-phosphate (R00959, EC 5.4.2.2). Catalysed by phosphoglucomutase: H9L01_03465.
3. D-Glucose 1-phosphate <=> UDP-glucose. Reaction R00289. No gene is listed for this step.

[Further reactions]
1,6-Anhydro-N-acetyl-beta-muramate => N-Acetylmuramic acid 6-phosphate. ATP + 1,6-Anhydro-N-acetyl-beta-muramate + H2O <=> ADP + N-Acetylmuramic acid 6-phosphate (R12755, EC 2.7.1.170). Catalysed by anhydro-N-acetylmuramic acid kinase: H9L01_07820.
D-Fructose 6-phosphate <=> D-Mannose 6-phosphate. D-Mannose 6-phosphate <=> D-Fructose 6-phosphate (R00772, EC 5.3.1.8). Catalysed by mannose-6-phosphate isomerase: H9L01_01135.
alpha-D-Galactose => alpha-D-Galactose 1-phosphate. ATP + alpha-D-Galactose <=> ADP + alpha-D-Galactose 1-phosphate (R01092, EC 2.7.1.6). Catalysed by galactokinase: H9L01_06565.
UDP-glucose <=> UDP-alpha-D-galactose (R00291, EC 5.1.3.2). Catalysed by UDP-glucose 4-epimerase: galE (H9L01_07745).
D-Glucosamine 6-phosphate => D-Fructose 6-phosphate. D-Glucosamine 6-phosphate + H2O <=> D-Fructose 6-phosphate + Ammonia (R00765, EC 3.5.99.6). Catalysed by glucosamine-6-phosphate deaminase: H9L01_05775.
UDP-N-acetyl-alpha-D-glucosamine <=> UDP-N-acetyl-D-galactosamine (R00418, EC 5.1.3.7). Catalysed by UDP-N-acetylglucosamine/UDP-N-acetyl-alpha-D-glucosaminouronate 4-epimerase: H9L01_07835.
Chitin => N-Acetyl-D-glucosamine. Chitin + H2O <=> N-Acetyl-D-glucosamine + Chitin (R01206, EC 3.2.1.14). Catalysed by chitinase: H9L01_10485.
N-Acetyl-D-glucosamine 6-phosphate => D-Glucosamine 6-phosphate. N-Acetyl-D-glucosamine 6-phosphate + H2O <=> D-Glucosamine 6-phosphate + Acetate (R02059, EC 3.5.1.25). Catalysed by N-acetylglucosamine-6-phosphate deacetylase: nagA (H9L01_04600), nagA (H9L01_04615), nagA (H9L01_05780).
N-Acetyl-D-glucosamine => N-Acetyl-D-glucosamine 6-phosphate. Protein N(pi)-phospho-L-histidine + N-Acetyl-D-glucosamine <=> Protein histidine + N-Acetyl-D-glucosamine 6-phosphate (R05199, EC 2.7.1.193). Catalysed by sugar PTS system EIIA component: H9L01_04605, H9L01_05530, H9L01_07580, H9L01_10000; N-acetylglucosamine PTS system EIICBA or EIICB component: H9L01_04445.
Chitin => Chitobiose. Chitin + H2O <=> Chitobiose + Chitin (R02334, EC 3.2.1.14). Catalysed by chitinase: H9L01_10485.
Chitobiose => N-Acetyl-D-glucosamine. Chitobiose + H2O <=> 2 N-Acetyl-D-glucosamine (R00022, EC 3.2.1.52). Catalysed by hexosaminidase: H9L01_01205.
N-Acetylmuramic acid 6-phosphate <=> N-Acetyl-D-glucosamine 6-phosphate. (R)-Lactate + N-Acetyl-D-glucosamine 6-phosphate <=> N-Acetylmuramic acid 6-phosphate + H2O (R08555, EC 4.2.1.126). Catalysed by N-acetylmuramic acid 6-phosphate etherase: murQ (H9L01_07815).
N-Acetylmuramate => N-Acetylmuramic acid 6-phosphate. N-Acetylmuramate + Protein N(pi)-phospho-L-histidine <=> N-Acetylmuramic acid 6-phosphate + Protein histidine (R08559, EC 2.7.1.192). Catalysed by sugar PTS system EIIA component: H9L01_04605, H9L01_05530, H9L01_07580, H9L01_10000.
alpha-D-Glucose 6-phosphate <=> beta-D-Fructose 6-phosphate (R02740, EC 5.3.1.9). Catalysed by glucose-6-phosphate isomerase: H9L01_02140.
alpha-D-Glucose 6-phosphate <=> D-Fructose 6-phosphate (R13199, EC 5.3.1.9). Catalysed by glucose-6-phosphate isomerase: H9L01_02140.
D-Glucose 1-phosphate <=> ADP-glucose. ATP + D-Glucose 1-phosphate <=> Diphosphate + ADP-glucose (R00948, EC 2.7.7.27). Catalysed by glucose-1-phosphate adenylyltransferase: glgD (H9L01_10620), H9L01_10625.
D-Mannose => D-Mannose 6-phosphate. Protein N(pi)-phospho-L-histidine + D-Mannose <=> Protein histidine + D-Mannose 6-phosphate (R02630, EC 2.7.1.191). Catalysed by mannose PTS system EIIA component: H9L01_05605; mannose PTS system EIIC component: H9L01_05595; mannose PTS system EIID component: H9L01_05600.
D-Fructose => D-Fructose 6-phosphate. ATP + D-Fructose <=> ADP + D-Fructose 6-phosphate (R00760, EC 2.7.1.4). Catalysed by fructokinase: H9L01_01255.
D-Glucose => alpha-D-Glucose 6-phosphate. Protein N(pi)-phospho-L-histidine + D-Glucose <=> Protein histidine + alpha-D-Glucose 6-phosphate (R02738, EC 2.7.1.199). Catalysed by sugar PTS system EIIA component: H9L01_04605, H9L01_05530, H9L01_07580, H9L01_10000; maltose/glucose PTS system EIICB component: H9L01_04595.

[Other genes on the map]
H9L01_07830: nucleotide sugar dehydrogenase [K02474; EC 1.1.1.136, 1.1.1.-]
H9L01_00370: polysaccharide biosynthesis protein [K15894; EC 4.2.1.115]
H9L01_07860: SDR family NAD(P)-dependent oxidoreductase [K15894; EC 4.2.1.115]

This pathway is Amino sugar and nucleotide sugar metabolism - Erysipelothrix inopinata.
KEGG pathway eio00520
Class: Metabolism > Glycan biosynthesis and metabolism
